L-alanine degradation via dehydrogenase pathway in Pseudokineococcus marinus

Class: Amino-acid degradation. Proteins placed by automatic annotation (unreviewed entries).

Sub-pathway: NH(3) and pyruvate from L-alanine
Step 1 of 1: alanine dehydrogenase (EC 1.4.1.1). Genes: ald (HLB09_03570, A0A849BM95)
  L-alanine + NAD(+) + H2O = pyruvate + NH4(+) + NADH + H(+) [RHEA:18405]
